Pathway: Pentose and glucuronate interconversions - Bison bison bison (American bison)
KEGG pathway bbis00040
Organism: Bison bison bison (American bison) (Eukaryotes > Animals > Mammals > Artiodactyla)
The steps and any description are KEGG's general ones. This genome's genes are matched to them by orthology.
Class: Metabolism > Carbohydrate metabolism

Glucuronate pathway (uronate pathway) (module M00014, complete in this genome):
(1) UDP-glucose <=> UDP-glucuronate. UDP-glucose + H2O + 2 NAD+ <=> UDP-glucuronate + 2 NADH + 2 H+ (R00286, EC 1.1.1.22). Catalysed by UDPglucose 6-dehydrogenase: UGDH (104984001).
(2) UDP-glucuronate <=> beta-D-Glucuronoside. UDP-glucuronate + ROH <=> UDP + beta-D-Glucuronoside (R01383, EC 2.4.1.17). Catalysed by glucuronosyltransferase: 104984105, 104984106, 104989533, 104989555, 104997403, 104997404, 104997405, 104997407, 104997408, 104997409, 104997410, 104997412, 104997413.
(3) beta-D-Glucuronoside => D-Glucuronate. H2O + beta-D-Glucuronoside <=> D-Glucuronate + Alcohol (R01478, EC 3.2.1.31). Catalysed by beta-glucuronidase: GUSB (104986778), 104986779; klotho: KL (104985675).
(4) D-Glucuronate <=> L-Gulonate. L-Gulonate + NADP+ <=> D-Glucuronate + NADPH + H+ (R01481, EC 1.1.1.2). Catalysed by alcohol dehydrogenase (NADP+): AKR1A1 (104994325).
(5) L-Gulonate <=> 3-Dehydro-L-gulonate. L-Gulonate + NAD+ <=> 3-Dehydro-L-gulonate + NADH + H+ (R02640, EC 1.1.1.45). Catalysed by L-gulonate 3-dehydrogenase: CRYL1 (104996804).
(6) 3-Dehydro-L-gulonate <=> L-Xylulose. Reaction R01905. No gene is listed for this step.
(7) L-Xylulose <=> Xylitol. Xylitol + NADP+ <=> L-Xylulose + NADPH + H+ (R01904, EC 1.1.1.10). Catalysed by L-xylulose reductase: DCXR (105000450).
(8) Xylitol <=> D-Xylulose. Xylitol + NAD+ <=> D-Xylulose + NADH + H+ (R01896, EC 1.1.1.14). Catalysed by L-iditol 2-dehydrogenase: SORD (104994230).
(9) D-Xylulose <=> D-Xylulose 5-phosphate. ATP + D-Xylulose <=> ADP + D-Xylulose 5-phosphate (R01639, EC 2.7.1.17). Catalysed by xylulokinase: XYLB (104985364).

Further reactions:
- D-Glucose 1-phosphate => UDP-glucose. UTP + D-Glucose 1-phosphate <=> Diphosphate + UDP-glucose (R00289, EC 2.7.7.9). Catalysed by UTP--glucose-1-phosphate uridylyltransferase: UGP2 (105005339).
- Xylitol <=> D-Xylose. Xylitol + NADP+ <=> D-Xylose + NADPH + H+ (R01431, EC 1.1.1.21). Catalysed by aldehyde reductase: 104982298, AKR1B1 (104982300), 104989288.
- D-Xylose => D-Xylonolactone. D-Xylose + NADP+ <=> D-Xylonolactone + NADPH + H+ (R01430, EC 1.1.1.179). Catalysed by dihydrodiol dehydrogenase / D-xylose 1-dehydrogenase (NADP): DHDH (104995632).
- D-Ribulose 5-phosphate <=> D-Xylulose 5-phosphate (R01529, EC 5.1.3.1). Catalysed by ribulose-phosphate 3-epimerase: RPE (105003722).
- D-Ribulose <=> D-Ribulose 5-phosphate. ATP + D-Ribulose <=> ADP + D-Ribulose 5-phosphate (R01526, EC 2.7.1.47). Catalysed by D-ribulokinase: FGGY (105002546).
- L-Arabitol <=> L-Arabinose. L-Arabitol + NAD+ <=> L-Arabinose + NADH + H+ (R01758, EC 1.1.1.21). Catalysed by aldehyde reductase: 104982298, AKR1B1, 104989288.
- L-Arabitol <=> L-Arabinose. L-Arabitol + NADP+ <=> L-Arabinose + NADPH + H+ (R01759, EC 1.1.1.21). Catalysed by aldehyde reductase: 104982298, AKR1B1, 104989288.
- D-Ribitol 5-phosphate <=> CDP-ribitol. CTP + D-Ribitol 5-phosphate <=> Diphosphate + CDP-ribitol (R02921, EC 2.7.7.40). Catalysed by D-ribitol-5-phosphate cytidylyltransferase: CRPPA (105004525).

Modules complete in this genome:
- Ascorbate biosynthesis, animals, glucose-1P => ascorbate (M00129)
- Glucuronate pathway (uronate pathway) (M00014)
